One subsystem of EMBL GEMs Riemerella columbipharyngis DSM 24015, a genome-scale metabolic model of Riemerella columbipharyngis DSM 24015: 95 reactions and 73 genes.
The model file names no subsystems; reactions are grouped by the subsystem or pathway that their identifiers have in BiGG, VMH, KEGG or MetaCyc, so a group may be only a fragment of its pathway.

reaction | equation | compartment | EC | gene rule | PMID
4-aminobenzoate synthase | 4-amino-4-deoxychorismate -> 4-Aminobenzoate + H+ + Pyruvate | cytosol | 4.1.3.38 | WP_092736108.1 | -
Dihydropteroate synthase | 4-Aminobenzoate + 6-hydroxymethyl-dihydropterin pyrophosphate -> Dihydropteroate + Diphosphate | cytosol | 2.5.1.15 | WP_092736398.1 | -
Dihydrofolate synthase | ATP + Dihydropteroate + L-Glutamate -> ADP + 7,8-Dihydrofolate + H+ + Phosphate | cytosol | 6.3.2.17 | WP_092736031.1 or WP_092736398.1 | -
Dihydrofolate reductase | 7,8-Dihydrofolate + H+ + NADPH <-> NADP+ + 5,6,7,8-Tetrahydrofolate | cytosol | 1.5.1.3 | WP_092736506.1 | -
1-deoxy-D-xylulose 5-phosphate synthase | Glyceraldehyde 3-phosphate + H+ + Pyruvate -> CO2 + 1-deoxy-D-xylulose 5-phosphate | cytosol | 2.2.1.7 | - | -
Pyridoxine 5'-phosphate synthase | 1-deoxy-D-xylulose 5-phosphate + NAD+ + O-Phospho-4-hydroxy-L-threonine -> CO2 + H+ + 2 H2O + NADH + Pyridoxine 5'-phosphate + Phosphate | cytosol | - | WP_092735862.1 and WP_092737494.1 | -
Pyridoxine 5'-phosphate oxidase | O2 + Pyridoxine 5'-phosphate -> Hydrogen peroxide + Pyridoxal 5'-phosphate | cytosol | 1.4.3.5 | WP_092735680.1 | -
D-alanine transaminase | D-Alanine + Pyridoxal 5'-phosphate -> Pyridoxamine 5'-phosphate + Pyruvate | cytosol | - | WP_092736450.1 | -
Hypothetical enyme | H2O + Pyridoxamine 5'-phosphate -> Phosphate + Pyridoxamine | cytosol | 3.1.3.74 | - | -
Pyridoxamine 5'-phosphate oxidase | H2O + O2 + Pyridoxamine 5'-phosphate -> Hydrogen peroxide + Ammonium + Pyridoxal 5'-phosphate | cytosol | 1.4.3.5 | WP_092735680.1 | -
Alanine transaminase | L-Alanine + Pyridoxal 5'-phosphate -> Pyridoxamine 5'-phosphate + Pyruvate | cytosol | - | WP_092736450.1 | -
S-adenosylmethione:2-demthylmenaquinole methyltransferase (menaquinone 8) | 2-Demethylmenaquinol 8 + S-Adenosyl-L-methionine -> S-Adenosyl-L-homocysteine + H+ + Menaquinol 8 | cytosol | 2.1.1.163 | WP_092736991.1 | -
Aspartate 1-decarboxylase | L-Aspartate + H+ -> Beta-Alanine + CO2 | cytosol | 4.1.1.15 | WP_092735587.1 | -
Pantothenate synthase | Beta-Alanine + ATP + (R)-Pantoate -> AMP + H+ + (R)-Pantothenate + Diphosphate | cytosol | 6.3.2.1 | WP_092736215.1 | -
Pantothenate kinase | ATP + (R)-Pantothenate -> D-4'-Phosphopantothenate + ADP + H+ | cytosol | 2.7.1.33 | WP_092736790.1 or WP_092737508.1 | -
Phosphopantothenate-cysteine ligase | D-4'-Phosphopantothenate + CTP + L-Cysteine -> N-((R)-4-Phosphopantothenoyl)-L-cysteine + CMP + H+ + Diphosphate | cytosol | 6.3.2.5 | WP_092736716.1 | -
Phosphopantothenoylcysteine decarboxylase | N-((R)-4-Phosphopantothenoyl)-L-cysteine + H+ -> CO2 + Pantetheine 4'-phosphate | cytosol | 4.1.1.36 | WP_092736716.1 | -
Pantetheine-phosphate adenylyltransferase | ATP + H+ + Pantetheine 4'-phosphate -> Dephospho-CoA + Diphosphate | cytosol | 2.7.7.3 | WP_092735980.1 | -
Dephospho-CoA kinase | ATP + Dephospho-CoA -> ADP + CoA + H+ | cytosol | 2.7.1.24 | WP_092735753.1 | -
Biotin synthase (ala-L producing) | L-Cysteine + Dethiobiotin -> L-Alanine + Biotin + 2 H+ | cytosol | - | WP_092735607.1 | -
Biotin synthase | Dethiobiotin + 2 Sulfur <-> Biotin + Hydrogen sulfide | cytosol | 2.8.1.6 | - | -
Biotin synthase | S-Adenosyl-L-methionine + Dethiobiotin + Sulfur -> Biotin + 5'-Deoxyadenosine + H+ + L-Methionine | cytosol | 2.8.1.6 | WP_092735607.1 | -
5'-deoxyadenosine nuclosidase | 5'-Deoxyadenosine + H2O -> 5'-deoxyribose + Adenine | cytosol | - | - | -
Chorismate pyruvate lyase | Chorismate -> 4-Hydroxybenzoate + Pyruvate | cytosol | 4.1.3.40 | WP_092736877.1 | -
3,4-Dihydroxy-2-butanone-4-phosphate synthase | D-Ribulose 5-phosphate -> 3,4-dihydroxy-2-butanone 4-phosphate + Formate + H+ | cytosol | 4.1.99.12 | WP_092736229.1 or WP_092736614.1 | -
Riboflavin synthase | 4-(1-D-Ribitylamino)-5-aminouracil + 3,4-dihydroxy-2-butanone 4-phosphate -> 6,7-Dimethyl-8-(1-D-ribityl)lumazine + 2 H2O + Phosphate | cytosol | 2.5.1.78 | WP_092737496.1 | -
Riboflavin synthase | 2 6,7-Dimethyl-8-(1-D-ribityl)lumazine -> 4-(1-D-Ribitylamino)-5-aminouracil + Riboflavin | cytosol | 2.5.1.9 | WP_092737370.1 or WP_092737496.1 | -
Flavin reductase | H+ + NADPH + Riboflavin -> NADP+ + Reduced riboflavin | cytosol | 1.5.1.41 | WP_092735547.1 | -
Flavin reductase (NAD) | H+ + NADH + Riboflavin -> NAD+ + Reduced riboflavin | cytosol | 1.5.1.41 | WP_092735547.1 | -
Riboflavin kinase | ATP + Riboflavin -> ADP + FMN + H+ | cytosol | 2.7.1.26 | WP_092737884.1 | -
FMN adenylyltransferase | ATP + FMN + H+ -> FAD + Diphosphate | cytosol | 2.7.7.2 | WP_092737884.1 | -
Erythrose 4-phosphate dehydrogenase | D-Erythrose 4-phosphate + H2O + NAD+ <-> 4-Phospho-D-erythronate + 2 H+ + NADH | cytosol | 1.2.1.72 | WP_092735965.1 | -
Erythronate 4-phosphate (4per) dehydrogenase | 4-Phospho-D-erythronate + NAD+ <-> H+ + NADH + 2-Oxo-3-hydroxy-4-phosphobutanoate | cytosol | 1.1.1.290 | WP_092737271.1 | -
O-Phospho-4-hydroxy-L-threonine:2-oxoglutarate aminotransferase | L-Glutamate + 2-Oxo-3-hydroxy-4-phosphobutanoate <-> 2-Oxoglutarate + O-Phospho-4-hydroxy-L-threonine | cytosol | 2.6.1.52 | - | -
2-oxoglutarate decarboxylase | 2-Oxoglutarate + H+ + Thiamine diphosphate -> CO2 + Succinate semialdehyde-thiamin diphosphate anion | cytosol | 4.1.1.71 | - | -
2-succinyl-6-hydroxy-2,4-cyclohexadiene 1-carboxylate synthase | Isochorismate + Succinate semialdehyde-thiamin diphosphate anion -> 2-Succinyl-6-hydroxy-2,4-cyclohexadiene-1-carboxylate + Pyruvate + Thiamine diphosphate | cytosol | - | WP_092736873.1 | -
O-succinylbenzoate-CoA synthase | 2-Succinyl-6-hydroxy-2,4-cyclohexadiene-1-carboxylate -> H2O + O-Succinylbenzoate | cytosol | 4.2.1.113 | WP_092737030.1 | -
O-succinylbenzoate-CoA ligase | ATP + CoA + O-Succinylbenzoate -> AMP + Diphosphate + O-Succinylbenzoyl-CoA | cytosol | 6.2.1.26 | WP_092735735.1 | -
Naphthoate synthase | O-Succinylbenzoyl-CoA -> CoA + 1,4-Dihydroxy-2-naphthoate | cytosol | 4.1.3.36 | WP_092735964.1 | -
1,4-dihydroxy-2-naphthoate octaprenyltransferase | 1,4-Dihydroxy-2-naphthoate + All-trans-Octaprenyl diphosphate -> 2-Demethylmenaquinone 8 + CO2 + H+ + Diphosphate | cytosol | - | WP_092736300.1 | -
GDP diphosphokinase | ATP + GDP -> AMP + H+ + Guanosine 3',5'-bis(diphosphate) | cytosol | 2.7.6.5 | WP_092735988.1 | -
Guanosine-3',5'-bis(diphosphate) 3'-diphosphatase | H2O + Guanosine 3',5'-bis(diphosphate) -> GDP + Diphosphate | cytosol | 3.1.7.2 | WP_092735573.1 or WP_092735988.1 | -
Glutathione oxidoreductase | Oxidized glutathione + H+ + NADPH <-> 2 Reduced glutathione + NADP+ | cytosol | 1.8.1.7 | - | -
GTP cyclohydrolase I | GTP + H2O -> 2-Amino-4-hydroxy-6-(erythro-1,2,3-trihydroxypropyl)dihydropteridine triphosphate + Formate + H+ | cytosol | 3.5.4.16 | WP_092736967.1 | -
Dihydroneopterin triphosphate pyrophosphatase | 2-Amino-4-hydroxy-6-(erythro-1,2,3-trihydroxypropyl)dihydropteridine triphosphate + H2O -> Dihydroneopterin monophosphate + H+ + Diphosphate | cytosol | 3.6.1.67 | WP_092735814.1 or WP_092736197.1 or WP_092736933.1 | -
Dihydroneopterin monophosphate dephosphorylase | Dihydroneopterin monophosphate + H2O -> Dihydroneopterin + Phosphate | cytosol | 3.6.1.- | WP_092736197.1 or WP_092736933.1 | -
Dihydroneopterin aldolase reversible | Dihydroneopterin <-> 6-hydroxymethyl dihydropterin + Glycolaldehyde | cytosol | 4.1.2.25 | WP_092735848.1 or WP_092736396.1 | -
6-hydroxymethyl-dihydropterin pyrophosphokinase | 6-hydroxymethyl dihydropterin + ATP -> 6-hydroxymethyl-dihydropterin pyrophosphate + AMP + H+ | cytosol | 2.7.6.3 | - | -
GTP cyclohydrolase II (25drapp) | GTP + 3 H2O -> 2,5-Diamino-6-(ribosylamino)-4-(3H)-pyrimidinone 5'-phosphate + Formate + 2 H+ + Diphosphate | cytosol | 3.5.4.25 | WP_092736229.1 or WP_092736614.1 | -
Diaminohydroxyphosphoribosylaminopryrimidine deaminase (25drapp) | 2,5-Diamino-6-(ribosylamino)-4-(3H)-pyrimidinone 5'-phosphate + H+ + H2O -> 5-Amino-6-(5'-phosphoribosylamino)uracil + Ammonium | cytosol | 3.5.4.26 | WP_092736134.1 | -
5-amino-6-(5-phosphoribosylamino)uracil reductase | 5-Amino-6-(5'-phosphoribosylamino)uracil + H+ + NADPH -> 5-Amino-6-(5'-phosphoribitylamino)uracil + NADP+ | cytosol | 1.1.1.193 | WP_092736134.1 or (WP_092737370.1 and WP_092737496.1) | -
Pyrimidine phosphatase | 5-Amino-6-(5'-phosphoribitylamino)uracil + H2O -> 4-(1-D-Ribitylamino)-5-aminouracil + Phosphate | cytosol | 3.1.3.- | WP_092737370.1 and WP_092737496.1 | -
GTP diphosphokinase | ATP + GTP -> AMP + Guanosine 3'-diphosphate 5'-triphosphate + H+ | cytosol | 2.7.6.5 | WP_092735988.1 | -
Guanosine 3'-diphosphate 5'-triphosphate 3'-diphosphatase | Guanosine 3'-diphosphate 5'-triphosphate + H2O -> GTP + Diphosphate | cytosol | 3.1.7.2 | WP_092735573.1 or WP_092735988.1 | -
Isochorismate synthase | Chorismate <-> Isochorismate | cytosol | 5.4.4.2 | WP_092735540.1 | -
Isopentenyl-diphosphate D-isomerase | Isopentenyl diphosphate <-> Dimethylallyl diphosphate | cytosol | 5.3.3.2 | WP_092737159.1 | -
Dimethylallyltranstransferase | Dimethylallyl diphosphate + Isopentenyl diphosphate -> Geranyl diphosphate + Diphosphate | cytosol | 2.5.1.1 | WP_092735998.1 or WP_092737009.1 | -
Geranyltranstransferase | Geranyl diphosphate + Isopentenyl diphosphate -> Farnesyl diphosphate + Diphosphate | cytosol | 2.5.1.10 | WP_092735998.1 or WP_092737009.1 | -
Octaprenyl pyrophosphate synthase | Farnesyl diphosphate + 5 Isopentenyl diphosphate -> All-trans-Octaprenyl diphosphate + 5 Diphosphate | cytosol | 2.5.1.90 | WP_092735998.1 | -
Undecaprenyl diphosphate synthase | Farnesyl diphosphate + 8 Isopentenyl diphosphate -> 8 Diphosphate + Undecaprenyl diphosphate | cytosol | 2.5.1, 2.5.1.31, 2.5.1. | WP_092736526.1 | -
Lipoyl(octanoyl) transferase | H+ + Octanoyl-ACP (n-C8:0ACP) -> Acyl carrier protein + Octanoate (protein bound) | cytosol | - | WP_092735959.1 | -
Lipoate synthase | [4Fe-4S] iron-sulfur cluster + 2 S-Adenosyl-L-methionine + H+ + NAD+ + Octanoate (protein bound) -> [2Fe-2S] iron-sulfur cluster + 2 5'-Deoxyadenosine + 2 Fe2+ + Lipoate (protein bound) + 2 L-Methionine + NADH | cytosol | - | WP_092736091.1 | -
Biotin synthase | [2Fe-2S] iron-sulfur cluster + S-Adenosyl-L-methionine + Dethiobiotin -> [2Fe-1S] desulfurated iron-sulfur cluster + Biotin + 5'-Deoxyadenosine + H+ + L-Methionine | cytosol | - | WP_092735607.1 | -
ISC [2Fe-2S] regeneration | [2Fe-1S] desulfurated iron-sulfur cluster + IscS with bound sulfur + IscU scaffold protein -> 4 H+ + IscS sulfur acceptor protein + IscU with bound [2Fe-2S] cluster | cytosol | - | WP_092736163.1 and WP_092736561.1 | -
ISC Cysteine desulfuration | L-Cysteine + IscS sulfur acceptor protein -> L-Alanine + IscS with bound sulfur | cytosol | - | WP_092736163.1 | -
ISC [2Fe-2S] Synthesis II | FADH2 + 2 Fe2+ + 2 IscS with bound sulfur + IscU with bound [2Fe-2S] cluster -> FAD + 6 H+ + 2 IscS sulfur acceptor protein + IscU with two bound [2Fe-2S] clusters | cytosol | - | WP_092736163.1 and WP_092736561.1 | -
ISC [4Fe-4S] Reduction | FADH2 + 2 H+ + IscU with two bound [2Fe-2S] clusters -> FAD + IscU with bound [4Fe-4S] cluster | cytosol | - | WP_092736163.1 and WP_092736561.1 | -
ISC [4Fe-4S] Transfer | 4 H+ + IscU with bound [4Fe-4S] cluster -> [4Fe-4S] iron-sulfur cluster + IscU scaffold protein | cytosol | - | WP_092736163.1 and WP_092736561.1 | -
Iron-sulfur cluster damage (peroxide, spontaneous) | 2 [4Fe-4S] iron-sulfur cluster + 2 H+ + Hydrogen peroxide -> 2 [3Fe-4S] damaged iron-sulfur cluster + 2 Fe3+ + 2 H2O | cytosol | - | none (spontaneous) | -
Iron-sulfur cluster repair | [3Fe-4S] damaged iron-sulfur cluster + Fe2+ -> [4Fe-4S] iron-sulfur cluster | cytosol | - | WP_092736296.1 | -
ISC [2Fe-2S] Transfer | 4 H+ + IscU with bound [2Fe-2S] cluster -> [2Fe-2S] iron-sulfur cluster + IscU scaffold protein | cytosol | - | WP_092736163.1 and WP_092736561.1 | -
SUF [2Fe-2S] regeneration | [2Fe-1S] desulfurated iron-sulfur cluster + ATP + H2O + SufBCD scaffold complex + SufSE with bound sulfur -> ADP + 5 H+ + Phosphate + SufBCD with bound [2Fe-2S] cluster + SufSE sulfur acceptor complex | cytosol | - | WP_092736493.1 and WP_092736902.1 and WP_092737197.1 and WP_092737203.1 and WP_092737205.1 | -
SUF [2Fe-2S] Transfer | 4 H+ + SufBCD with bound [2Fe-2S] cluster -> [2Fe-2S] iron-sulfur cluster + SufBCD scaffold complex | cytosol | - | - | -
SUF Cysteine desulfuration | L-Cysteine + SufSE sulfur acceptor complex -> L-Alanine + SufSE with bound sulfur | cytosol | - | WP_092736493.1 and WP_092736902.1 | -
Ferrochelatase | Fe2+ + Protoporphyrin -> 2 H+ + Protoheme | cytosol | 4.99.1.1 | WP_092737045.1 | -
3-methyl-2-oxobutanoate hydroxymethyltransferase | 3-Methyl-2-oxobutanoate + H2O + 5,10-Methylenetetrahydrofolate -> 2-Dehydropantoate + 5,6,7,8-Tetrahydrofolate | cytosol | 2.1.2.11 | WP_092736937.1 | -
2-dehydropantoate 2-reductase | 2-Dehydropantoate + H+ + NADPH -> NADP+ + (R)-Pantoate | cytosol | 1.1.1.169 | - | -
NAD diphosphatase | H2O + NAD+ -> AMP + 2 H+ + NMN | cytosol | 3.6.1.9 | WP_092736153.1 | -
Nicotinamide-nucleotide adenylyltransferase | ATP + H+ + NMN -> NAD+ + Diphosphate | cytosol | 2.7.7.18 | WP_092737493.1 | -
NAD kinase | ATP + NAD+ -> ADP + H+ + NADP+ | cytosol | 2.7.1.23 | WP_092736644.1 | -
NAD synthase (nh3) | ATP + Deamino-NAD+ + Ammonium -> AMP + H+ + NAD+ + Diphosphate | cytosol | 6.3.1.5 | WP_092735867.1 | -
Nicotinamidase | H2O + Nicotinamide -> Nicotinate + Ammonium | cytosol | 3.5.1.19 | WP_092737075.1 | -
Pyridoxal kinase | ATP + Pyridoxal -> ADP + H+ + Pyridoxal 5'-phosphate | cytosol | 2.7.1.35 | - | -
Thiamine kinase | ATP + Thiamin -> ADP + H+ + Thiamin monophosphate | cytosol | 2.7.1.89 | - | -
Thiamine-phosphate kinase | ATP + Thiamin monophosphate -> ADP + Thiamine diphosphate | cytosol | 2.7.4.16 | WP_092735955.1 | -
Coproporphyrinogen oxidase (O2 required) | Coproporphyrinogen III + 2 H+ + O2 -> 2 CO2 + 2 H2O + Protoporphyrinogen IX | cytosol | 1.3.3.3 | WP_092736172.1 | -
Protoporphyrinogen oxidase (aerobic) | 1.5 O2 + Protoporphyrinogen IX -> 3 H2O + Protoporphyrin | cytosol | 1.3.3.4 | WP_092735669.1 or WP_092738043.1 | -
Oxygen Independent coproporphyrinogen-III oxidase | 2 S-Adenosyl-L-methionine + Coproporphyrinogen III -> 2 CO2 + 2 5'-Deoxyadenosine + 2 L-Methionine + Protoporphyrinogen IX | cytosol | 1.3.99.22 | WP_092736636.1 | -
Glutamate-1-semialdehyde aminotransferase | L-Glutamate 1-semialdehyde <-> 5-Amino-4-oxopentanoate | cytosol | 5.4.3.8 | WP_092736387.1 | -
Porphobilinogen synthase | 2 5-Amino-4-oxopentanoate -> H+ + 2 H2O + Porphobilinogen | cytosol | 4.2.1.24 | WP_092735636.1 | -
Hydroxymethylbilane synthase | H2O + 4 Porphobilinogen -> Hydroxymethylbilane + 4 Ammonium | cytosol | 4.3.1.8 | WP_092736204.1 | -
Uroporphyrinogen-III synthase | Hydroxymethylbilane -> H2O + Uroporphyrinogen III | cytosol | 4.2.1.75 | - | -
Uroporphyrinogen decarboxylase (uroporphyrinogen III) | 4 H+ + Uroporphyrinogen III -> 4 CO2 + Coproporphyrinogen III | cytosol | 4.1.1.37 | WP_092736206.1 | -
Glutamyl-tRNA reductase | L-Glutamyl-tRNA(Glu) + H+ + NADPH -> L-Glutamate 1-semialdehyde + NADP+ + TRNA (Glu) | cytosol | 1.2.1.70 | WP_092736203.1 | -
Glutamyl-tRNA synthetase | ATP + L-Glutamate + TRNA (Glu) -> AMP + L-Glutamyl-tRNA(Glu) + Diphosphate | cytosol | 6.1.1.24 | WP_092736686.1 | -

Subsystem: Cofactor and Prosthetic Group Biosynthesis